Polypeptide chain elongation in Biomaibacter acetigenes

Class: Protein biosynthesis. Proteins placed by automatic annotation (unreviewed entries).

Other members. Genes: efp (D2962_08870, A0A3G2R5M3)
